DNA replication in Cellulosimicrobium funkei

Class: Genetic information processing. Proteins placed by automatic annotation (unreviewed entries).

Member: ribonucleoside-diphosphate reductase (EC 1.17.4.1). Genes: FB00_10960 (A0A0H2KMB5), FB00_10955 (A0A0H2KS69), nrdF (E1O70_12610, A0A4Y8R0B0), nrdE (E1O70_12620, A0A4Y8R0P3)
  a 2'-deoxyribonucleoside 5'-diphosphate + [thioredoxin]-disulfide + H2O = a ribonucleoside 5'-diphosphate + [thioredoxin]-dithiol [RHEA:23252]
